A KEGG organism pathway
Organism: Nicrophorus vespilloides (burying beetle) (Eukaryotes > Animals > Insects > Coleoptera)
The steps and any description are KEGG's general ones. This genome's genes are matched to them by orthology.

Reaction sequence 1:
Step 1: 3-Phospho-D-glycerate <=> 3-Phosphonooxypyruvate. 3-Phospho-D-glycerate + NAD+ <=> 3-Phosphonooxypyruvate + NADH + H+ (R01513, EC 1.1.1.95). Catalysed by D-3-phosphoglycerate dehydrogenase / 2-oxoglutarate reductase: 108569184.
Step 2: 3-Phosphonooxypyruvate <=> O-Phospho-L-serine. O-Phospho-L-serine + 2-Oxoglutarate <=> 3-Phosphonooxypyruvate + L-Glutamate (R04173, EC 2.6.1.52). Catalysed by phosphoserine aminotransferase: 108560353.
Step 3: O-Phospho-L-serine => L-Serine. O-Phospho-L-serine + H2O <=> L-Serine + Orthophosphate (R00582, EC 3.1.3.3). Catalysed by phosphoserine phosphatase: 108568011.

Reaction sequence 2:
Step 1: Glycine + Lipoylprotein <=> [Protein]-S8-aminomethyldihydrolipoyllysine + CO2 (R03425, EC 1.4.4.2). Catalysed by glycine cleavage system P protein (glycine dehydrogenase): 108569706.
Step 2: [Protein]-S8-aminomethyldihydrolipoyllysine + Tetrahydrofolate <=> Dihydrolipoylprotein + 5,10-Methylenetetrahydrofolate + Ammonia (R04125, EC 2.1.2.10). Catalysed by glycine cleavage system T protein (aminomethyltransferase): 108560090.
Step 3: Dihydrolipoylprotein => Lipoylprotein. Dihydrolipoylprotein + NAD+ <=> Lipoylprotein + NADH + H+ (R03815, EC 1.8.1.4). Catalysed by dihydrolipoyl dehydrogenase: 108561058.
Step 4: From the substrate of step 2: Glycine + Tetrahydrofolate => Ammonia + 5,10-Methylenetetrahydrofolate. Glycine + Tetrahydrofolate + NAD+ <=> 5,10-Methylenetetrahydrofolate + Ammonia + CO2 + NADH + H+ (R01221, EC 1.4.1.27). Catalysed by glycine cleavage system P protein (glycine dehydrogenase): 108569706; dihydrolipoyl dehydrogenase: 108561058; glycine cleavage system T protein (aminomethyltransferase): 108560090; glycine cleavage system H protein: ppl (108569982).

Reaction sequence 3:
Step 1: L-Serine + L-Homocysteine => L-Cystathionine. L-Serine + L-Homocysteine <=> L-Cystathionine + H2O (R01290, EC 4.2.1.22). Catalysed by cystathionine beta-synthase: 108557274.
Step 2: L-Cystathionine <=> L-Cysteine. L-Cystathionine + H2O <=> L-Cysteine + Ammonia + 2-Oxobutanoate (R01001, EC 4.4.1.1). Catalysed by cystathionine gamma-lyase: 108563921, 108563924.

Further reactions:
* Glycine <=> L-Serine. 5,10-Methylenetetrahydrofolate + Glycine + H2O <=> Tetrahydrofolate + L-Serine (R00945, EC 2.1.2.1). Catalysed by glycine hydroxymethyltransferase: Shmt (108566733).
* L-Serine => Pyruvate. L-Serine <=> Pyruvate + Ammonia (R00220, EC 4.3.1.19). Catalysed by threonine dehydratase: 108564368.
* Sarcosine => Glycine. Sarcosine + Tetrahydrofolate + Electron-transferring flavoprotein <=> Glycine + 5,10-Methylenetetrahydrofolate + Reduced electron-transferring flavoprotein (R00611, EC 1.5.8.3). Catalysed by sarcosine dehydrogenase: 108568210.
* Betaine aldehyde => Betaine. Betaine aldehyde + NAD+ + H2O <=> Betaine + NADH + 2 H+ (R02565, EC 1.2.1.8). Catalysed by aldehyde dehydrogenase family 7 member A1: Aldh7A1 (108564650).
* Betaine aldehyde => Betaine. Betaine aldehyde + NADP+ + H2O <=> Betaine + NADPH + 2 H+ (R02566, EC 1.2.1.8). Catalysed by aldehyde dehydrogenase family 7 member A1: Aldh7A1.
* L-Threonine <=> Glycine. L-Threonine <=> Glycine + Acetaldehyde (R00751, EC 4.1.2.48). Catalysed by threonine aldolase: 108556705.
* Glycine => Glyoxylate. Glycine + H2O + Oxygen <=> Glyoxylate + Ammonia + Hydrogen peroxide (R00366, EC 1.4.3.3). Catalysed by D-amino-acid oxidase: Daao2 (108567539).
* Glycine <=> Sarcosine. S-Adenosyl-L-methionine + Glycine <=> S-Adenosyl-L-homocysteine + Sarcosine (R00367, EC 2.1.1.20). Catalysed by glycine N-methyltransferase: 108569224.
* Glycine <=> Glyoxylate. Glycine + 2-Oxoglutarate <=> Glyoxylate + L-Glutamate (R00372, EC 2.6.1.44). Catalysed by alanine-glyoxylate transaminase / (R)-3-amino-2-methylpropionate-pyruvate transaminase: 108565425; alanine-glyoxylate transaminase / serine-glyoxylate transaminase / serine-pyruvate transaminase: 108559045, 108564886.
* Glycine => 5-Aminolevulinate. Succinyl-CoA + Glycine <=> 5-Aminolevulinate + CoA + CO2 (R00830, EC 2.3.1.37). Catalysed by 5-aminolevulinate synthase: 108558940, 108562365.
* Glycine <=> L-Allothreonine. L-Allothreonine <=> Glycine + Acetaldehyde (R06171, EC 4.1.2.48). Catalysed by threonine aldolase: 108556705.
* L-Threonine => 2-Oxobutanoate. L-Threonine <=> 2-Oxobutanoate + Ammonia (R00996, EC 4.3.1.19). Catalysed by threonine dehydratase: 108564368.
* L-Serine <=> Hydroxypyruvate. L-Serine + Pyruvate <=> Hydroxypyruvate + L-Alanine (R00585, EC 2.6.1.51). Catalysed by alanine-glyoxylate transaminase / serine-glyoxylate transaminase / serine-pyruvate transaminase: 108559045, 108564886.
* L-Serine <=> Glycine. L-Serine + Glyoxylate <=> Hydroxypyruvate + Glycine (R00588, EC 2.6.1.45). Catalysed by alanine-glyoxylate transaminase / serine-glyoxylate transaminase / serine-pyruvate transaminase: 108559045, 108564886.
* L-Serine => L-Cysteine. L-Serine + Hydrogen sulfide <=> L-Cysteine + H2O (R00891, EC 4.2.1.22). Catalysed by cystathionine beta-synthase: 108557274.
* D-Glycerate <=> Hydroxypyruvate. D-Glycerate + NAD+ <=> Hydroxypyruvate + NADH + H+ (R01388, EC 1.1.1.81). Catalysed by glyoxylate/hydroxypyruvate reductase: 108564184, 108569071.
* D-Glycerate <=> Hydroxypyruvate. D-Glycerate + NADP+ <=> Hydroxypyruvate + NADPH + H+ (R01392, EC 1.1.1.79, 1.1.1.81). Catalysed by glyoxylate/hydroxypyruvate reductase: 108564184, 108569071.
* D-Glycerate => 2-Phospho-D-glycerate. D-Glycerate + ATP <=> 2-Phospho-D-glycerate + ADP (R08572, EC 2.7.1.165). Catalysed by glycerate 2-kinase: 108565465.
* 2-Phospho-D-glycerate <=> 3-Phospho-D-glycerate (R01518, EC 5.4.2.11). Catalysed by 2,3-bisphosphoglycerate-dependent phosphoglycerate mutase: 108563121, 108564259.

Name of this pathway: Glycine, serine and threonine metabolism - Nicrophorus vespilloides (burying beetle)
KEGG pathway nvl00260
Class: Metabolism > Amino acid metabolism

Serine is derived from 3-phospho-D-glycerate, an intermediate of glycolysis, and glycine is derived from serine. Threonine is an essential amino acid, which animals cannot synthesize. In bacteria and plants, threonine is derived from aspartate.

Modules complete in this genome:
* Serine biosynthesis, glycerate-3P => serine (M00020)
* Cysteine biosynthesis, homocysteine + serine => cysteine (M00338)
* Glycine cleavage system (M00621)
